Organism: Thermosynechococcus sichuanensis E542. Proteins placed by automatic annotation (unreviewed entries).

Member: fructose-bisphosphatase (EC 3.1.3.11); sedoheptulose-bisphosphatase (EC 3.1.3.37). Genes: glpX (D3A95_01485, A0A3B7MJE6)
  beta-D-fructose 1,6-bisphosphate + H2O = beta-D-fructose 6-phosphate + phosphate [RHEA:11064]
  D-sedoheptulose 1,7-bisphosphate + H2O = D-sedoheptulose 7-phosphate + phosphate [RHEA:17461]

Pathway: Calvin cycle (carbohydrate biosynthesis) in Thermosynechococcus sichuanensis E542.
